Degradation of flavonoids - Athalassotoga saccharophila
KEGG pathway asac00946
Organism: Athalassotoga saccharophila (Prokaryotes > Bacteria > Thermotogota > Athalassotoga)
Genes are placed on KEGG's reference pathway by orthology. The organism may not use every step.
Class: Metabolism > Biosynthesis of other secondary metabolites

Reactions
  Daidzin => Daidzein. Daidzin + H2O <=> Daidzein + beta-D-Glucose (R13051, EC 3.2.1.21). Catalysed by beta-glucosidase: ATHSA_1916.
  Genistin => Genistein. Genistin + H2O <=> Genistein + beta-D-Glucose (R13052, EC 3.2.1.21). Catalysed by beta-glucosidase: ATHSA_1916.
  Isoquercitrin => Quercetin. Isoquercitrin + H2O <=> Quercetin + beta-D-Glucose (R13065, EC 3.2.1.21). Catalysed by beta-glucosidase: ATHSA_1916.
  Naringenin 7-O-beta-D-glucoside => Naringenin. Naringenin 7-O-beta-D-glucoside + H2O <=> Naringenin + beta-D-Glucose (R13081, EC 3.2.1.21). Catalysed by beta-glucosidase: ATHSA_1916.
